AGORA2 Veillonella parvula ACS 068 V Sch12: Aminobenzoate degradation
Organism: Veillonella parvula ACS 068 V Sch12
4 reactions and 5 genes.

- 4-hydroxybenzoate + H+ <=> CO2 + Phenol in the cytosol. 4 hydroxybenzoate carboxy lyase phenol forming, encoded by HMPREF9323_RS02735 or CKV63_RS05360 [WP_004697134.1].
- 4-nitrophenyl phosphate(2-) + H2O => H+ + phosphate + 4-Hydroxynitrobenzene, p-Nitrophenol in the cytosol. 4-Nitrophenyl phosphate phosphohydrolase (EC 3.1.3.1, 3.1.3.2, 3.1.3.41), encoded by WP_004698193.1.
- Benzamide + H2O => benzoate + Ammonium in the cytosol. Acylamide aminohydrolase (EC 3.5.1.4), encoded by HMPREF9323_RS07700.
- Dihydrophloroglucinol + H2O <=> 3-Hydroxy-5-oxohexanoate + H+ in the cytosol. Dihydrophloroglucinol hydrolase, encoded by HMPREF9323_RS03180.